Target: A6JTP0
Organism: Rattus norvegicus (translated from human by orthology)
Identifier: A6JTP0

Regulation collected from pathway and interaction resources:
1. Signalling regulators without a cited paper, each activates A6JTP0: Nr5a2 [Wang]
2. A0A0G2JSI8 regulates transcription of A6JTP0 [HTRIdb; PMID 20610535]
3. A6HJ62 induces transcription of A6JTP0 [RegNetwork, TRED, TRRUST, DoRothEA confidence A; PMID 9841868]
4. Nfic induces transcription of A6JTP0 [ExTRI, NTNU.Curated; PMID 11877413]
5. Nr5a2 (Nuclear receptor subfamily 5 group A member 2) induces transcription of A6JTP0 [ExTRI, HTRI, HTRIdb, NTNU.Curated, DoRothEA confidence D; PMID 12853459]
6. Ptf1a (Pancreas transcription factor 1 subunit alpha) induces transcription of A6JTP0 [TRRUST, DoRothEA confidence D; PMID 11023822]
7. Stat5b induces transcription of A6JTP0 [RegNetwork, TRED, TRRUST, DoRothEA confidence A; PMID 9841868]